A KEGG organism pathway
Organism: Acinetobacter cumulans (Prokaryotes > Bacteria > other Gammaproteobacteria > Acinetobacter)
Derived from the reference map by orthology, which does not show that the pathway is active here.

Reactions
Succinate semialdehyde => Succinate. Succinate semialdehyde + NAD+ + H2O <=> Succinate + NADH + H+ (R00713, EC 1.2.1.16). Catalysed by succinate-semialdehyde dehydrogenase / glutarate-semialdehyde dehydrogenase: C9E88_011960.
Succinate semialdehyde => Succinate. Succinate semialdehyde + NADP+ + H2O <=> Succinate + NADPH + H+ (R00714, EC 1.2.1.16, 1.2.1.79). Catalysed by succinate-semialdehyde dehydrogenase / glutarate-semialdehyde dehydrogenase: C9E88_011960.
L-Glutamate <=> Ammonia + 2-Oxoglutarate. L-Glutamate + NADP+ + H2O <=> 2-Oxoglutarate + Ammonia + NADPH + H+ (R00248, EC 1.4.1.13, 1.4.1.4). Catalysed by glutamate dehydrogenase (NADP+): C9E88_008565; glutamate synthase (NADPH) large chain: gltB (C9E88_002540); glutamate synthase (NADPH) small chain: C9E88_002535.
L-Glutamine + 2-Oxoglutarate => L-Glutamate. 2 L-Glutamate + NADP+ <=> L-Glutamine + 2-Oxoglutarate + NADPH + H+ (R00114, EC 1.4.1.13). Catalysed by glutamate synthase (NADPH) large chain: gltB; glutamate synthase (NADPH) small chain: C9E88_002535.
L-Glutamate => L-Glutamine. ATP + L-Glutamate + Ammonia <=> ADP + Orthophosphate + L-Glutamine (R00253, EC 6.3.1.2). Catalysed by glutamine synthetase: glnA (C9E88_009115).
L-Glutamine => Ammonia + L-Glutamate. L-Glutamine + H2O <=> L-Glutamate + Ammonia (R00256, EC 6.3.5.5). Catalysed by carbamoyl-phosphate synthase large subunit: carB (C9E88_015640), carB (C9E88_17345); carbamoyl-phosphate synthase small subunit: carA (C9E88_016475), carA (C9E88_17350).
L-Glutamine => Carbamoyl phosphate. 2 ATP + L-Glutamine + HCO3- + H2O <=> 2 ADP + Orthophosphate + L-Glutamate + Carbamoyl phosphate (R00575, EC 6.3.5.5). Catalysed by carbamoyl-phosphate synthase large subunit: carB; carbamoyl-phosphate synthase small subunit: carA.
L-Glutamine => D-Glucosamine 6-phosphate. L-Glutamine + D-Fructose 6-phosphate <=> L-Glutamate + D-Glucosamine 6-phosphate (R00768, EC 2.6.1.16). Catalysed by glutamine---fructose-6-phosphate transaminase (isomerizing): glmS (C9E88_003770).
L-Glutamine => 5-Phosphoribosylamine. 5-Phosphoribosylamine + Diphosphate + L-Glutamate <=> L-Glutamine + 5-Phospho-alpha-D-ribose 1-diphosphate + H2O (R01072, EC 2.4.2.14). Catalysed by amidophosphoribosyltransferase: purF (C9E88_009935).
(S)-1-Pyrroline-5-carboxylate <=> L-Glutamate. (S)-1-Pyrroline-5-carboxylate + NAD+ + 2 H2O <=> L-Glutamate + NADH + H+ (R00707, EC 1.2.1.88). Catalysed by RHH-type transcriptional regulator, proline utilization regulon repressor / proline dehydrogenase / delta 1-pyrroline-5-carboxylate dehydrogenase: putA (C9E88_010820).
(S)-1-Pyrroline-5-carboxylate <=> L-Glutamate. (S)-1-Pyrroline-5-carboxylate + NADP+ + 2 H2O <=> L-Glutamate + NADPH + H+ (R00708, EC 1.2.1.88). Catalysed by RHH-type transcriptional regulator, proline utilization regulon repressor / proline dehydrogenase / delta 1-pyrroline-5-carboxylate dehydrogenase: putA.
L-Alanine <=> Pyruvate. L-Alanine + 2-Oxoglutarate <=> Pyruvate + L-Glutamate (R00258, EC 2.6.1.2). Catalysed by alanine-synthesizing transaminase: C9E88_014115.
L-Aspartate <=> Oxaloacetate. L-Aspartate + 2-Oxoglutarate <=> Oxaloacetate + L-Glutamate (R00355, EC 2.6.1.1). Catalysed by aspartate aminotransferase: C9E88_014830.
L-Aspartate => Oxaloacetate. L-Aspartate + H2O + Oxygen <=> Oxaloacetate + Ammonia + Hydrogen peroxide (R00357, EC 1.4.3.16). Catalysed by L-aspartate oxidase: nadB (C9E88_014910).
L-Asparagine => L-Aspartate. L-Asparagine + H2O <=> L-Aspartate + Ammonia (R00485, EC 3.5.1.1). Catalysed by L-asparaginase: C9E88_006220.
L-Aspartate => Fumarate. L-Aspartate <=> Fumarate + Ammonia (R00490, EC 4.3.1.1). Catalysed by aspartate ammonia-lyase: aspA (C9E88_010835).
L-Aspartate => N6-(1,2-Dicarboxyethyl)-AMP. GTP + IMP + L-Aspartate <=> GDP + Orthophosphate + N6-(1,2-Dicarboxyethyl)-AMP (R01135, EC 6.3.4.4). Catalysed by adenylosuccinate synthase: C9E88_014165.
N6-(1,2-Dicarboxyethyl)-AMP => Fumarate. N6-(1,2-Dicarboxyethyl)-AMP <=> Fumarate + AMP (R01083, EC 4.3.2.2). Catalysed by adenylosuccinate lyase: purB (C9E88_009460).
L-Aspartate => N-Carbamoyl-L-aspartate. Carbamoyl phosphate + L-Aspartate <=> Orthophosphate + N-Carbamoyl-L-aspartate (R01397, EC 2.1.3.2). Catalysed by aspartate carbamoyltransferase catalytic subunit: C9E88_009785.
L-Aspartate => N-(L-Arginino)succinate. ATP + L-Citrulline + L-Aspartate <=> AMP + Diphosphate + N-(L-Arginino)succinate (R01954, EC 6.3.4.5). Catalysed by argininosuccinate synthase: argG (C9E88_008840).
N-(L-Arginino)succinate => Fumarate. N-(L-Arginino)succinate <=> Fumarate + L-Arginine (R01086, EC 4.3.2.1). Catalysed by argininosuccinate lyase: argH (C9E88_005395).

Name of this pathway: Alanine, aspartate and glutamate metabolism - Acinetobacter cumulans
KEGG pathway acum00250
Class: Metabolism > Amino acid metabolism
